A KEGG organism pathway
Organism: Treponema phagedenis (Prokaryotes > Bacteria > Spirochaetota > Treponema)
Projected from a reference pathway through KEGG orthologs, so not all of it need apply to this organism.

[Genes]
- rpsA (FUT81_05810): 30S ribosomal protein S1 [K02945]
- rpsB (FUT81_10415): 30S ribosomal protein S2 [K02967]
- rpsC (FUT81_14235): 30S ribosomal protein S3 [K02982]
- rpsD (FUT81_04155): 30S ribosomal protein S4 [K02986]
- FUT81_14180: 30S ribosomal protein S5 [K02988]
- FUT81_04860: 30S ribosomal protein S6 [K02990]
- rpsG (FUT81_04585): 30S ribosomal protein S7 [K02992]
- rpsH (FUT81_14195): 30S ribosomal protein S8 [K02994]
- rpsI (FUT81_09475): 30S ribosomal protein S9 [K02996]
- rpsJ (FUT81_14270): 30S ribosomal protein S10 [K02946]
- rpsK (FUT81_14150): 30S ribosomal protein S11 [K02948]
- FUT81_04590: 30S ribosomal protein S12 [K02950]
- rpsM (FUT81_14155): 30S ribosomal protein S13 [K02952]
- FUT81_14200: type Z 30S ribosomal protein S14 [K02954]
- rpsO (FUT81_03450): 30S ribosomal protein S15 [K02956]
- rpsP (FUT81_09860): 30S ribosomal protein S16 [K02959]
- rpsQ (FUT81_14220): 30S ribosomal protein S17 [K02961]
- rpsR (FUT81_04870): 30S ribosomal protein S18 [K02963]
- rpsS (FUT81_14245): 30S ribosomal protein S19 [K02965]
- FUT81_11205: 30S ribosomal protein S20 [K02968]
- FUT81_05580: 30S ribosomal protein S21 [K02970]
- FUT81_08830: 50S ribosomal protein L1 [K02863]
- rplB (FUT81_14250): 50S ribosomal protein L2 [K02886]
- FUT81_14265: 50S ribosomal protein L3 [K02906]
- rplD (FUT81_14260): 50S ribosomal protein L4 [K02926]
- rplE (FUT81_14205): 50S ribosomal protein L5 [K02931]
- FUT81_14190: 50S ribosomal protein L6 [K02933]
- rplL (FUT81_08820): 50S ribosomal protein L7/L12 [K02935]
- FUT81_04875: 50S ribosomal protein L9 [K02939]
- FUT81_08825: 50S ribosomal protein L10 [K02864]
- rplK (FUT81_08835): 50S ribosomal protein L11 [K02867]
- rplM (FUT81_09480): 50S ribosomal protein L13 [K02871]
- rplN (FUT81_14215): 50S ribosomal protein L14 [K02874]
- FUT81_14170: 50S ribosomal protein L15 [K02876]
- rplP (FUT81_14230): 50S ribosomal protein L16 [K02878]
- rplQ (FUT81_14140): 50S ribosomal protein L17 [K02879]
- FUT81_14185: 50S ribosomal protein L18 [K02881]
- rplS (FUT81_09840): 50S ribosomal protein L19 [K02884]
- rplT (FUT81_03315): 50S ribosomal protein L20 [K02887]
- rplU (FUT81_06060): 50S ribosomal protein L21 [K02888]
- FUT81_14240: 50S ribosomal protein L22 [K02890]
- FUT81_14255: 50S ribosomal protein L23 [K02892]
- FUT81_14210: 50S ribosomal protein L24 [K02895]
- FUT81_01510: 50S ribosomal protein L25 [K02897]
- FUT81_06070: 50S ribosomal protein L27 [K02899]
- rpmB (FUT81_01860): 50S ribosomal protein L28 [K02902]
- FUT81_14225: 50S ribosomal protein L29 [K02904]
- rpmD (FUT81_14175): 50S ribosomal protein L30 [K02907]
- rpmE (FUT81_11170): 50S ribosomal protein L31 [K02909]
- rpmF (FUT81_08695): 50S ribosomal protein L32 [K02911]
- rpmG (FUT81_08855): 50S ribosomal protein L33 [K02913]
- rpmH (FUT81_06410): 50S ribosomal protein L34 [K02914]
- rpmI (FUT81_03320): 50S ribosomal protein L35 [K02916]
- rpmJ (FUT81_14160): 50S ribosomal protein L36 [K02919]
- FUT81_04535: 16S ribosomal RNA [K01977]
- FUT81_14660: 16S ribosomal RNA [K01977]
- FUT81_04545: 23S ribosomal RNA [K01980]
- FUT81_14650: 23S ribosomal RNA [K01980]
- rrf (FUT81_04550): 5S ribosomal RNA [K01985]

This pathway is Ribosome - Treponema phagedenis.
KEGG pathway tphg03010
Class: Genetic Information Processing > Translation
